Organism: Mucilaginibacter psychrotolerans. Proteins placed by automatic annotation (unreviewed entries).

Member: 6-carboxytetrahydropterin synthase (EC 4.1.2.50). Genes: queD (E2R66_21805, A0A4Y8S7Z4), E2R66_03295 (A0A4Y8SMZ9)
  7,8-dihydroneopterin 3'-triphosphate + H2O = 6-carboxy-5,6,7,8-tetrahydropterin + triphosphate + acetaldehyde + 2 H(+) [RHEA:27966]
Member: 7-carboxy-7-deazaguanine synthase (EC 4.3.99.3). Genes: queE (E2R66_06320, A0A4Y8SKP1)
  6-carboxy-5,6,7,8-tetrahydropterin + H(+) = 7-carboxy-7-carbaguanine + NH4(+) [RHEA:27974]

Pathway: 7-cyano-7-deazaguanine biosynthesis (purine metabolism) in Mucilaginibacter psychrotolerans.
